Pathway: Acarbose and validamycin biosynthesis - Jeongeupia wiesaeckerbachi
KEGG pathway jwk00525
Organism: Jeongeupia wiesaeckerbachi (Prokaryotes > Bacteria > Betaproteobacteria > Jeongeupia)
The steps and any description are KEGG's general ones. This genome's genes are matched to them by orthology.
Only part of this genome's gene assignments is listed here.
Class: Metabolism > Biosynthesis of other secondary metabolites

Reactions
- dTDP-glucose => dTDP-4-oxo-6-deoxy-D-glucose. dTDP-glucose <=> dTDP-4-oxo-6-deoxy-D-glucose + H2O (R06513, EC 4.2.1.46). Catalysed by dTDP-glucose 4,6-dehydratase: rfbB (R0382_001473).
